One subsystem of Xam_Biomass&Xanthan(completed_mar15)_model (davidoctaviobotero/Xpm_metabolic_model), a genome-scale metabolic model of Xanthomonas phaseoli pv. manihotis str. CIO151: 18 reactions and 22 genes.
The model file names no subsystems; reactions are grouped by the subsystem or pathway that their identifiers have in BiGG, VMH, KEGG or MetaCyc, so a group may be only a fragment of its pathway.

1. Adenylsuccinate lyase, EC 4.3.2.2
   AMP C10H12N5O7P + Fumarate ⇌ N6-(1,2-Dicarboxyethyl)-AMP  (cytosol)
   Genes: 1185660.4.peg.1394 or 1185660.4.peg.1394

2. Adenylosuccinate lyase, EC 4.3.2.2
   5-Amino-1-(5-Phospho-D-ribosyl)imidazole-4-carboxamide + Fumarate ⇌ (S)-2-[5-Amino-1-(5-phospho-D-ribosyl)imidazole-4-carboxamido]succinate  (cytosol)
   Genes: 1185660.4.peg.1394 or 1185660.4.peg.1394

3. Phosphoribosylaminoimidazolecarboxamide formyltransferase, EC 2.1.2.3
   10-Formyltetrahydrofolate + 5-Amino-1-(5-Phospho-D-ribosyl)imidazole-4-carboxamide ⇌ 5-Formamido-1-(5-phospho-D-ribosyl)imidazole-4-carboxamide + 5,6,7,8-Tetrahydrofolate  (cytosol)
   Genes: 1185660.4.peg.495 and 1185660.4.peg.495

4. Aspartate carbamoyltransferase, EC 2.1.3.2
   L-Aspartate + Carbamoyl phosphate → N-Carbamoyl-L-aspartate + H+ + Phosphate  (cytosol)
   Genes: 1185660.4.peg.3128

5. Dihydroorotase, EC 3.5.2.3
   N-Carbamoyl-L-aspartate + H+ ⇌ (S)-Dihydroorotate + H2O  (cytosol)
   Genes: 1185660.4.peg.2015 or 1185660.4.peg.1499

6. Dihydoorotic acid dehydrogenase (quinone8)
   (S)-Dihydroorotate + Ubiquinone-8 → Orotate C5H3N2O4 + Ubiquinol-8  (cytosol)
   Genes: 1185660.4.peg.1849

7. Orotate phosphoribosyltransferase, EC 2.4.2.10
   Orotate C5H3N2O4 + 5-Phospho-alpha-D-ribose 1-diphosphate → Orotidine 5'-phosphate + Diphosphate  (cytosol)
   Genes: 1185660.4.peg.3780 or 1185660.4.peg.1060

8. Orotidine-5'-phosphate decarboxylase, EC 4.1.1.23
   H+ + Orotidine 5'-phosphate → CO2 + UMP C9H11N2O9P  (cytosol)
   Genes: 1185660.4.peg.4114

9. Dihydroorotic acid (menaquinone-8)
   (S)-Dihydroorotate + Menaquinone 8 → Menaquinol 8 + Orotate C5H3N2O4  (cytosol)
   Genes: 1185660.4.peg.1849

10. CTP synthase (glutamine), EC 6.3.4.2
   ATP C10H12N5O13P3 + L-Glutamine + H2O + UTP C9H11N2O15P3 → ADP C10H12N5O10P2 + CTP C9H12N3O14P3 + L-Glutamate + 2 H+ + Phosphate  (cytosol)
   Genes: 1185660.4.peg.1757 or 1185660.4.peg.2007

11. GAR transformylase-T, EC 2.1.2, 2.1.2.-
   ATP C10H12N5O13P3 + Formate + N1-(5-Phospho-D-ribosyl)glycinamide → ADP C10H12N5O10P2 + N2-Formyl-N1-(5-phospho-D-ribosyl)glycinamide + H+ + Phosphate  (cytosol)
   Genes: 1185660.4.peg.2992

12. Phosphoribosylformylglycinamidine synthase, EC 6.3.5.3
   ATP C10H12N5O13P3 + N2-Formyl-N1-(5-phospho-D-ribosyl)glycinamide + L-Glutamine + H2O → ADP C10H12N5O10P2 + 2-(Formamido)-N1-(5-phospho-D-ribosyl)acetamidine + L-Glutamate + 2 H+ + Phosphate  (cytosol)
   Genes: unknown gene and (1185660.4.peg.4309 or 1185660.4.peg.4324 or 1185660.4.peg.3465) and (1185660.4.peg.4309 or 1185660.4.peg.3465 or 1185660.4.peg.4324)

13. Phosphoribosylaminoimidazole synthase, EC 6.3.3.1
   ADP C10H12N5O10P2 + 5-amino-1-(5-phospho-D-ribosyl)imidazole + Phosphate ⇌ ATP C10H12N5O13P3 + 2-(Formamido)-N1-(5-phospho-D-ribosyl)acetamidine  (cytosol)
   Genes: 1185660.4.peg.3171 or 1185660.4.peg.3171

14. Glutamine phosphoribosyldiphosphate amidotransferase, EC 2.4.2.14
   L-Glutamine + H2O + 5-Phospho-alpha-D-ribose 1-diphosphate → L-Glutamate + Diphosphate + 5-Phospho-beta-D-ribosylamine  (cytosol)
   Genes: 1185660.4.peg.1060

15. GMP synthase, EC 6.3.5.2
   ATP C10H12N5O13P3 + L-Glutamine + H2O + Xanthosine 5'-phosphate → AMP C10H12N5O7P + L-Glutamate + GMP C10H12N5O8P + 2 H+ + Diphosphate  (cytosol)
   Genes: 1185660.4.peg.2392 or 1185660.4.peg.4053

16. Guanylate kinase  GMPdATP, EC 2.7.4.8
   DATP C10H12N5O12P3 + GMP C10H12N5O8P ⇌ DADP C10H12N5O9P2 + GDP C10H12N5O11P2  (cytosol)
   Genes: 1185660.4.peg.3224

17. IMP dehydrogenase, EC 1.1.1.205
   H+ + Nicotinamide adenine dinucleotide - reduced + Xanthosine 5'-phosphate ⇌ H2O + IMP C10H11N4O8P + Nicotinamide adenine dinucleotide  (cytosol)
   Genes: 1185660.4.peg.2768 or 1185660.4.peg.2393

18. Adenylosuccinate synthase, EC 6.3.4.4
   L-Aspartate + GTP C10H12N5O14P3 + IMP C10H11N4O8P → N6-(1,2-Dicarboxyethyl)-AMP + GDP C10H12N5O11P2 + 2 H+ + Phosphate  (cytosol)
   Genes: 1185660.4.peg.1178

Genes: 1185660.4.peg.1394, 1185660.4.peg.1178, 1185660.4.peg.495, 1185660.4.peg.3128, 1185660.4.peg.1757, 1185660.4.peg.2007, 1185660.4.peg.1849, 1185660.4.peg.2015, 1185660.4.peg.1499, 1185660.4.peg.2992, 1185660.4.peg.3224, 1185660.4.peg.1060, 1185660.4.peg.2392, 1185660.4.peg.4053, 1185660.4.peg.2768, 1185660.4.peg.2393, 1185660.4.peg.4114, 1185660.4.peg.3780, 1185660.4.peg.3171, 1185660.4.peg.4309, 1185660.4.peg.4324, 1185660.4.peg.3465

Subsystem: Purine and Pyrimidine Biosynthesis